A KEGG organism pathway
Organism: Ochrobactrum quorumnocens (Prokaryotes > Bacteria > Alphaproteobacteria > Ochrobactrum)
Genes are placed on KEGG's reference pathway by orthology. The organism may not use every step.

Reactions
  Cyclohexane-1-carboxylate => trans-4-Hydroxycyclohexanecarboxylate. Cyclohexane-1-carboxylate + 2 Reduced ferredoxin + Oxygen + 2 H+ <=> trans-4-Hydroxycyclohexanecarboxylate + 2 Oxidized ferredoxin + H2O (R13327, EC 1.14.15.40). Catalysed by 3-phenylpropionate/trans-cinnamate dioxygenase ferredoxin reductase component: fdr (CES85_5687), thcD (CES85_4051); ferredoxin, 2Fe-2S: CES85_5695, CES85_1145.
  Catechol => 2-Hydroxymuconate semialdehyde. Catechol + Oxygen <=> 2-Hydroxymuconate semialdehyde (R00816, EC 1.13.11.2). Catalysed by catechol 2,3-dioxygenase: CES85_0910.
  3-Oxoadipyl-CoA => Succinyl-CoA + Acetyl-CoA. Succinyl-CoA + Acetyl-CoA <=> CoA + 3-Oxoadipyl-CoA (R00829, EC 2.3.1.174). Catalysed by 3-oxoadipyl-CoA thiolase: pcaF (CES85_5795).
  2-Carboxy-2,5-dihydro-5-oxofuran-2-acetate <=> 2-Oxo-2,3-dihydrofuran-5-acetate. 2-Carboxy-2,5-dihydro-5-oxofuran-2-acetate <=> 2-Oxo-2,3-dihydrofuran-5-acetate + CO2 (R03470, EC 4.1.1.44). Catalysed by 4-carboxymuconolactone decarboxylase: CES85_3509.
  3,4-Dihydroxybenzoate => 4-Carboxy-2-hydroxymuconate semialdehyde. 3,4-Dihydroxybenzoate + Oxygen <=> 4-Carboxy-2-hydroxymuconate semialdehyde (R01632, EC 1.13.11.8). Catalysed by protocatechuate 4,5-dioxygenase, beta chain: CES85_3143.
  Parapyruvate => Pyruvate. Parapyruvate <=> 2 Pyruvate (R00008, EC 4.1.3.17). Catalysed by 4-hydroxy-4-methyl-2-oxoglutarate aldolase: CES85_3185, CES85_3854.
  3-Hydroxypimeloyl-CoA => 3-Oxopimeloyl-CoA. 3-Hydroxypimeloyl-CoA + NAD+ <=> 3-Oxopimeloyl-CoA + NADH + H+ (R05305, EC 1.1.1.35). Catalysed by 3-hydroxyacyl-CoA dehydrogenase / enoyl-CoA hydratase / 3-hydroxybutyryl-CoA epimerase: CES85_4445.
  Glutaryl-CoA => Crotonoyl-CoA. Glutaryl-CoA + Electron-transferring flavoprotein <=> Crotonoyl-CoA + Reduced electron-transferring flavoprotein + CO2 (R02488, EC 1.3.8.6). Catalysed by glutaryl-CoA dehydrogenase: CES85_1208.
  Crotonoyl-CoA => (S)-3-Hydroxybutanoyl-CoA. (S)-3-Hydroxybutanoyl-CoA <=> Crotonoyl-CoA + H2O (R03026, EC 4.2.1.17). Catalysed by enoyl-CoA hydratase: CES85_2745, CES85_5783; 3-hydroxyacyl-CoA dehydrogenase / enoyl-CoA hydratase / 3-hydroxybutyryl-CoA epimerase: CES85_4445.
  (S)-3-Hydroxybutanoyl-CoA => Acetoacetyl-CoA. (S)-3-Hydroxybutanoyl-CoA + NADP+ <=> Acetoacetyl-CoA + NADPH + H+ (R01976, EC 1.1.1.157). Catalysed by 3-hydroxybutyryl-CoA dehydrogenase: CES85_5784, CES85_5656, CES85_5657, CES85_2418.
  Acetoacetyl-CoA => Acetyl-CoA. 2 Acetyl-CoA <=> CoA + Acetoacetyl-CoA (R00238, EC 2.3.1.9). Catalysed by acetyl-CoA C-acetyltransferase: thlA (CES85_5708), CES85_2157, CES85_4446, CES85_3528, CES85_5655, CES85_1901, CES85_5682.
  3-Hydroxybenzoate => 2,5-Dihydroxybenzoate. 3-Hydroxybenzoate + Oxygen + NADH + H+ <=> 2,5-Dihydroxybenzoate + NAD+ + H2O (R02589, EC 1.14.13.24). Catalysed by 3-hydroxybenzoate 6-monooxygenase: xlnD (CES85_5237).
  4-Carboxy-4-hydroxy-2-oxoadipate <=> Oxaloacetate + Pyruvate (R00350, EC 4.1.3.17). Catalysed by 4-hydroxy-4-methyl-2-oxoglutarate aldolase: CES85_3185, CES85_3854.
  3-Sulfocatechol => 2-Hydroxymuconate. 3-Sulfocatechol + Oxygen + H2O <=> 2-Hydroxymuconate + Sulfite (R07795, EC 1.13.11.2). Catalysed by catechol 2,3-dioxygenase: CES85_0910.

This pathway is Benzoate degradation - Ochrobactrum quorumnocens.
KEGG pathway och00362
Class: Metabolism > Xenobiotics biodegradation and metabolism
